Solute transport > carrier-mediated transport > MFS superfamily > sugar transporter (SUT/SUC)
Citrus clementina, MapMan bin assignment (PLAZA 5.0)

Identifier: 24.2.2.4
Parent bin: Solute transport > carrier-mediated transport > MFS superfamily

Genes assigned to this bin (3):
- LOC18041669 (sucrose transport protein SUC4)
- LOC18042599 (putative sucrose transport protein SUC6)
- LOC18043906 (sucrose transport protein SUC3)
